Menaquinone biosynthesis in Salipiger pallidus

Class: Quinol/quinone metabolism. Proteins placed by automatic annotation (unreviewed entries).

Sub-pathway: menaquinol from 1,4-dihydroxy-2-naphthoate
Step 2 of 2: demethylmenaquinone methyltransferase (EC 2.1.1.163); 2-methoxy-6-polyprenyl-1,4-benzoquinol methylase (EC 2.1.1.201). Genes: ubiE (GCM10011415_30520, A0A8J2ZLG3)
  a 2-demethylmenaquinol + S-adenosyl-L-methionine = a menaquinol + S-adenosyl-L-homocysteine + H(+) [RHEA:42640]
  a 2-methoxy-6-(all-trans-polyprenyl)benzene-1,4-diol + S-adenosyl-L-methionine = a 5-methoxy-2-methyl-3-(all-trans-polyprenyl)benzene-1,4-diol + S-adenosyl-L-homocysteine + H(+) [RHEA:28286]
